Riboflavin/FAD biosynthesis in Blastomonas RAC04

Genome GCF_001713435.1 (Alphaproteobacteria); 7 of 12 orthologous groups present.

- ribA, GTP cyclohydrolase II (COG0807; EC 3.5.4.25): BSY18_RS16650 (WP_054136018.1, 347 aa), BSY18_RS16845 (WP_069051256.1, 427 aa)
- RibD1, Diaminohydroxyphosphoribosylaminopyrimidine deaminase (COG0117; EC 3.5.4.26): BSY18_RS16855 (WP_257785049.1, 327 aa)
- RibD2, 5-amino-6-(5-phosphoribosylamino)uracil reductase (COG1985; EC 1.1.1.193): BSY18_RS16855 (WP_257785049.1, 327 aa)
- RibB, 3,4-dihydroxy-2-butanone 4-phosphate synthase (COG0108; EC 4.1.99.12): BSY18_RS16845 (WP_069051256.1, 427 aa), BSY18_RS19255 (WP_069051594.1, 203 aa)
- RibE, 6,7-dimethyl-8-ribityllumazine synthase (COG0054; EC 2.5.1.78): BSY18_RS16920 (WP_054136455.1, 140 aa)
- RibC, Riboflavin synthase (COG0307; EC 2.5.1.9): BSY18_RS16850 (WP_069051257.1, 207 aa)
- RibF1, FAD synthase (COG0196; EC 2.7.7.2): BSY18_RS07825 (WP_069050224.1, 307 aa)
Not found in this genome: gch3 (COG2429), ArfB (COG1402), RibCA (COG1731), RifK (COG1339), RibL (COG0615)
